Organism: Halomonas cerina. Proteins placed by automatic annotation (unreviewed entries).

Sub-pathway: (S)-allantoin from urate
Step 3 of 3: 2-oxo-4-hydroxy-4-carboxy-5-ureidoimidazoline decarboxylase (EC 4.1.1.97). Genes: FHR94_001712 (A0A839VAM2)
  5-hydroxy-2-oxo-4-ureido-2,5-dihydro-1H-imidazole-5-carboxylate + H(+) = (S)-allantoin + CO2 [RHEA:26301]

Pathway: urate degradation (purine metabolism) in Halomonas cerina.
